Hydrogen sulfide biosynthesis in Prosthecochloris aestuarii DSM 271

Class: Sulfur metabolism. Proteins placed by automatic annotation (unreviewed entries).

Sub-pathway: sulfite from sulfate
Step 1 of 3: sulfate adenylyltransferase (EC 2.7.7.4). Genes: cysD (Paes_1752, B4S3N0), cysD (Paes_1757, B4S3Y0)
  sulfate + ATP + H(+) = adenosine 5'-phosphosulfate + diphosphate [RHEA:18133]
Step 1 of 3: sulfate adenylyltransferase (EC 2.7.7.4); adenylyl-sulfate kinase (EC 2.7.1.25). Genes: cysN (Paes_1751, B4S3M9), cysN (Paes_1756, B4S3X9)
  sulfate + ATP + H(+) = adenosine 5'-phosphosulfate + diphosphate [RHEA:18133]
  adenosine 5'-phosphosulfate + ATP = 3'-phosphoadenylyl sulfate + ADP + H(+) [RHEA:24152]
Step 2 of 3: adenylyl-sulfate kinase (EC 2.7.1.25). Genes: cysC (Paes_1747, B4S3M5)
  adenosine 5'-phosphosulfate + ATP = 3'-phosphoadenylyl sulfate + ADP + H(+) [RHEA:24152]
